Organism: Hymenobacter ginkgonis. Proteins placed by automatic annotation (unreviewed entries).

Sub-pathway: CMP-3-deoxy-D-manno-octulosonate from 3-deoxy-D-manno-octulosonate and CTP
Step 1 of 1: 3-deoxy-manno-octulosonate cytidylyltransferase (EC 2.7.7.38). Genes: kdsB (GO988_12080, A0A7K1TFA6)
  3-deoxy-alpha-D-manno-oct-2-ulosonate + CTP = CMP-3-deoxy-beta-D-manno-octulosonate + diphosphate [RHEA:23448]

Pathway: CMP-3-deoxy-D-manno-octulosonate biosynthesis (nucleotide-sugar biosynthesis) in Hymenobacter ginkgonis.
